# Nucleotide metabolism > pyrimidines > de novo biosynthesis > dihydroorotate dehydrogenase (PYRD)

Organism: Beta vulgaris subsp. vulgaris
Source: MapMan bin assignment (MapMan store resource 534)

Genes assigned to this bin (1):
- bv7_179560_ajqy

Identifier: 6.2.1.4
Parent bin: Nucleotide metabolism > pyrimidines > de novo biosynthesis
